One subsystem of EMBL GEMs Nitrobacter hamburgensis X14, a genome-scale metabolic model of Nitrobacter hamburgensis X14: 4 reactions and 3 genes.
The model file names no subsystems; reactions are grouped by the subsystem or pathway that their identifiers have in BiGG, VMH, KEGG or MetaCyc, so a group may be only a fragment of its pathway.

1. Benzoylsuccinyl-CoA thiolase
   CoA + 4 H+ + O-Succinylbenzoyl-CoA <-> Succinyl-CoA + Benzoyl-CoA  (cytosol)

2. Succinyl:benzoate CoA transferase
   4 H+ + Succinyl-CoA + Benzoate <-> Succinate + Benzoyl-CoA  (cytosol)

3. Succinyl:4-hydroxybenzoate CoA transferase
   4-Hydroxybenzoate + Succinyl-CoA <-> Succinate + 4 hydroxybenoyl CoA  (cytosol)

4. 4-hydroxybenzoylCoA reducatse
   6 H+ + 4 hydroxybenoyl CoA + Ferredoxin (reduced form 4:2) -> H2O + Benzoyl-CoA + Ferredoxin (oxidized form 4:2)  (cytosol)
   Genes: WP_011509583.1 and WP_011509585.1 and WP_011511054.1

Subsystem: Aromatic Compound degradation